Exchange and demand reactions in Thiothrix flexilis DSM 14609
Subsystem of EMBL GEMs Thiothrix flexilis DSM 14609, a genome-scale metabolic model of Thiothrix flexilis DSM 14609. It holds 162 reactions.

Boundary reactions, extracellular space, both ways: D-Glucose; H2O; H+; 3,4-Dihydroxybenzoate; L-Leucine; 4-Hydroxybenzoate; L-Alanine; Chloride; 5-Methylthio-D-ribose; Dextrin; L-Arabinose; Acetoacetate; Acetaldehyde; N-Acetyl-D-galactosamine 1-phosphate; N-Acetyl-D-glucosamine 1-phosphate; Acetate; Choline; Phosphate; Adenosine; Inosine; Ammonium; L-Asparagine; L-Cysteine; D-Alanine; L-Glutamine; Glycine; L-Serine; L-Threonine; L-Arginine; Allantoin; AMP; Cys-Gly; Maltose; Aerobactin minus Fe3; Aerobactin; Fe3+; L-Lysine; Ornithine; Potassium; L-Proline; Methanol; Butyrate (n-C4:0); Benzoate; Calcium; 1,5-Diaminopentane; Choline sulfate; Citrate; Magnesium; Mn2+; Co2+; Zinc; Succinate; Formate; Cold adapted KDO(2)-lipid (A); Oxalate; CMP; CO2; Core oligosaccharide lipid A; Cu2+; Cu+; O2; L-Glutamate; Cytidine; Diacetyl; Deoxyadenosine; Deoxyinosine; DAMP; Decanoate (n-C10:0); DCMP; Deoxycytidine; Dodecanoate (n-C12:0); DGMP; Deoxyguanosine; DIMP; D-Lactate; Dimethyl sulfide; Dimethyl sulfoxide; Deoxyribose; DTMP; DUMP; Deoxyuridine; Phosphoethanolamine KDO(2)-lipid (A); Hexadecanoate (n-C16:0); Hexadecenoate (n-C16:1); Octadecanoate (n-C18:0); Octadecenoate (n-C18:1); Tetradecanoate (n-C14:0); Ethanolamine; Ethanol; H2; Fe2+; Ferroxamine; Ferroxamine minus Fe(3); L-Fucose; Alpha-D-Galactose 1-phosphate; D-Galactose; Reduced glutathione; D-Gluconate; D-Glucuronate; D-Glyceraldehyde; Glycine betaine; Glycerol; 4-Amino-4-deoxy-L-arabinose modified core oligosaccharide lipid A (G. metallireducens, variant 1); GMP; Guanine; Hydrogen sulfide; Protoheme; L-Histidine; 4-Hydroxyphenylacetate; Hypoxanthine; Hexanoate (n-C6:0); Taurine; L-Isoleucine; IMP; KDO(2)-lipid IV(A); Lactose; L-Lactate; Maltoheptaose; L-Methionine; Molybdate; Undecaprenyl diphosphate; Nitrous oxide; Nitrogen; Nitrite; Nitrate; Nitric oxide; Uridine; Octanoate (n-C8:0); Propionate (n-C3:0); L-Prolinylglycine; Putrescine; Pyruvate; UDPglucose; Sulfate; Urate; L-Valine; UDPgalactose; D-Ribose; Sulfite; Sulfur; Thymidine; Toluene; Trehalose; Thiosulfate; Tetradecenoate (n-C14:1); UDP-N-acetyl-D-glucosamine; Undecaprenyl phosphate; UDP-N-acetyl-D-galactosamine; UDP-D-glucuronate; Xanthine.

Boundary reactions, extracellular space, both ways: Xanthosine 5'-phosphate; Xanthosine; Xylan (12 backbone units, 3 glcur side chain); Xylan (4 backbone units, 1 glcur side chain); Xylan (8 backbone units, 2 glcur side chain); D-Xylose.

Boundary reactions, cytosol, leaves the system: 2-Octaprenyl-6-hydroxyphenol; 4-Hydroxy-benzyl alcohol; 5'-deoxyribose; Bis-molybdopterin guanine dinucleotide; Lipoate (protein bound); Siroheme.